L-cysteine biosynthesis in Tessaracoccus flavus

Class: Amino-acid biosynthesis. Proteins placed by automatic annotation (unreviewed entries).

Sub-pathway: L-cysteine from L-serine
Step 1 of 2: serine O-acetyltransferase (EC 2.3.1.30). Genes: RPIT_10335 (A0A1Q2CG98)
  L-serine + acetyl-CoA = O-acetyl-L-serine + CoA [RHEA:24560]
